L-threonine biosynthesis in Arthrobacter ulcerisalmonis

Class: Amino-acid biosynthesis. Proteins placed by automatic annotation (unreviewed entries).

Sub-pathway: L-threonine from L-aspartate
Step 1 of 5: aspartate kinase (EC 2.7.2.4). Genes: ask (PSET11_02367, A0A3P5XN30)
  L-aspartate + ATP = 4-phospho-L-aspartate + ADP [RHEA:23776]
Step 2 of 5: aspartate-semialdehyde dehydrogenase (EC 1.2.1.11). Genes: asd (PSET11_01114, A0A3P5WMT9)
  L-aspartate 4-semialdehyde + phosphate + NADP(+) = 4-phospho-L-aspartate + NADPH + H(+) [RHEA:24284]
Step 3 of 5: homoserine dehydrogenase (EC 1.1.1.3). Genes: hom (PSET11_01683, A0A3P5X6F1)
  L-homoserine + NAD(+) = L-aspartate 4-semialdehyde + NADH + H(+) [RHEA:15757]
  L-homoserine + NADP(+) = L-aspartate 4-semialdehyde + NADPH + H(+) [RHEA:15761]
Step 4 of 5: homoserine kinase (EC 2.7.1.39). Genes: thrB (PSET11_01681, A0A3P5WWY1)
  L-homoserine + ATP = O-phospho-L-homoserine + ADP + H(+) [RHEA:13985]
Step 5 of 5: threonine synthase (EC 4.2.3.1). Genes: thrC (PSET11_01682, A0A3P5XEI1)
  O-phospho-L-homoserine + H2O = L-threonine + phosphate [RHEA:10840]
